Chromatin organisation > post-translational histone modification > histone acetylation > HD1-type histone deacetylase family > class-I histone deacetylase activities > SNL-HDA19 histone deacetylase complex > associated component HDC1
Glycine max, MapMan bin assignment (MapMan store resource 533)

Identifier: 12.3.2.3.1.2.5
Parent bin: Chromatin organisation > post-translational histone modification > histone acetylation > HD1-type histone deacetylase family > class-I histone deacetylase activities > SNL-HDA19 histone deacetylase complex

Genes assigned to this bin (4):
- LOC100798761 (uncharacterized LOC100798761)
- LOC100819424 (zinc finger CCCH domain-containing protein 13)
- LOC100775559 (zinc finger CCCH domain-containing protein 13)
- LOC100795503 (uncharacterized LOC100795503)
